A KEGG organism pathway
Organism: Actinomadura parvosata subsp. kistnae (Prokaryotes > Bacteria > Actinomycetota > Nonomuraea)
The steps and any description are KEGG's general ones. This genome's genes are matched to them by orthology.
Only part of this genome's gene assignments is listed here.

Reaction sequence 1
1) D-Glucose 1-phosphate => dTDP-glucose. dTTP + D-Glucose 1-phosphate <=> Diphosphate + dTDP-glucose (R02328, EC 2.7.7.24). Catalysed by glucose-1-phosphate thymidylyltransferase: BKM31_42815.
2) dTDP-glucose => dTDP-4-oxo-6-deoxy-D-glucose. dTDP-glucose <=> dTDP-4-oxo-6-deoxy-D-glucose + H2O (R06513, EC 4.2.1.46). Catalysed by dTDP-glucose 4,6-dehydratase: BKM31_06215, BKM31_42810.
3) dTDP-4-oxo-6-deoxy-D-glucose <=> dTDP-4-dehydro-beta-L-rhamnose (R06514, EC 5.1.3.13). Catalysed by dTDP-4-dehydrorhamnose 3,5-epimerase: BKM31_42725, BKM31_42800.
4) dTDP-4-dehydro-beta-L-rhamnose => dTDP-L-rhamnose. dTDP-L-rhamnose + NADP+ <=> dTDP-4-dehydro-beta-L-rhamnose + NADPH + H+ (R02777, EC 1.1.1.133). Catalysed by dTDP-4-dehydrorhamnose reductase: BKM31_06380, BKM31_42805.

Further reactions
dTDP-3,4-dioxo-2,6-dideoxy-D-glucose => dTDP-4-oxo-2,6-dideoxy-D-allose. dTDP-3,4-dioxo-2,6-dideoxy-D-glucose + NADPH + H+ <=> dTDP-4-oxo-2,6-dideoxy-D-allose + NADP+ (R11051, EC 1.1.1.-). Catalysed by NDP-hexose C3-ketoreductase / dTDP-4-oxo-2-deoxy-alpha-D-pentos-2-ene 2,3-reductase: BKM31_41575.
dTDP-4-oxo-2-deoxy-alpha-D-pentos-2-ene => dTDP-4-oxo-2-deoxy-beta-L-xylose. dTDP-4-oxo-2-deoxy-alpha-D-pentos-2-ene + NADPH + H+ <=> dTDP-4-oxo-2-deoxy-beta-L-xylose + NADP+ (R11474, EC 1.1.1.-). Catalysed by NDP-hexose C3-ketoreductase / dTDP-4-oxo-2-deoxy-alpha-D-pentos-2-ene 2,3-reductase: BKM31_41575.
dTDP-6-deoxy-beta-L-talose <=> dTDP-L-rhamnose (R10279, EC 5.1.3.25). Catalysed by dTDP-L-rhamnose 4-epimerase: BKM31_30220.

This pathway is Polyketide sugar unit biosynthesis - Actinomadura parvosata subsp. kistnae.
KEGG pathway noa00523
Class: Metabolism > Metabolism of terpenoids and polyketides

Modules complete in this genome
dTDP-L-Rha biosynthesis, Glc-1P => dTDP-L-Rha (M00793)
